EMBL GEMs Streptomyces olivochromogenes DSM 40451: Glycerolipid metabolism
Organism: Streptomyces olivochromogenes DSM 40451
3 reactions and 7 genes.
The model file names no subsystems; reactions are grouped by the subsystem or pathway that their identifiers have in BiGG, VMH, KEGG or MetaCyc, so a group may be only a fragment of its pathway.

1. Alcohol dehydrogenase  glycerol  NADP, EC 1.1.1.72
   D-Glyceraldehyde + H+ + NADPH -> Glycerol + NADP+  (cytosol)
   Genes: WP_067362522.1 or WP_067377674.1

2. Dihydroxyacetone kinase, EC 2.7.1.29
   ATP + Dihydroxyacetone -> ADP + Dihydroxyacetone phosphate + H+  (cytosol)
   Genes: WP_067366076.1

3. D-Glyceraldehyde dehydrogenase, EC 1.2.1.3
   D-Glyceraldehyde + H2O + NAD+ -> (R)-Glycerate + 2 H+ + NADH  (cytosol)
   Genes: WP_054228929.1 or WP_054233636.1 or WP_067373749.1 or WP_079065465.1